Nucleocytoplasmic transport - Bison bison bison (American bison)
KEGG pathway bbis03013
Organism: Bison bison bison (American bison) (Eukaryotes > Animals > Mammals > Artiodactyla)
Derived from the reference map by orthology, which does not show that the pathway is active here.
Class: Genetic Information Processing > Translation

The exchange of molecules between the nucleus and cytoplasm is mediated through nuclear pore complexes (NPCs) embedded in the nuclear envelope. The NPC is composed of highly conserved, distinct structural modules: the inner pore ring, the cytoplasmic and nuclear rings as well as the cytoplasmic filaments and the nuclear basket. Nuclear transport receptors (e.g. importins and exportins) mediate translocation of cargos through the NPC. Cargo proteins harbouring a nuclear export signal (NES) bind to exportins and Ran-GTP to form an export complex in the nucleoplasm. Nuclear export of bulk mRNA is provided by the non-karyopherin transport proteins TAP-p15 in a Ran-GTP-independent manner. Several EJC factors are known to function in mRNA export.

Genes
- AAAS (105001579): aladin isoform X1 [K14320]
- NUP42 (104987942): nucleoporin-like protein 2 isoform X1 [K14321]
- GLE1 (105000816): nucleoporin GLE1 [K18723]
- 104980725: ATP-dependent RNA helicase DDX19A-like [K18655; EC 5.6.2.7]
- DDX19B (104996463): ATP-dependent RNA helicase DDX19B [K18655; EC 5.6.2.7]
- RAE1 (104989960): mRNA export factor [K14298]
- NUP98 (104995553): nuclear pore complex protein Nup98-Nup96 isoform X1 [K14297]
- NUP214 (105000785): nuclear pore complex protein Nup214 isoform X1 [K14317]
- NUP88 (104993976): nuclear pore complex protein Nup88 isoform X1 [K14318]
- RANBP2 (105005116): E3 SUMO-protein ligase RanBP2 isoform X1 [K12172; EC 2.3.2.-]
- RANGAP1 (104981221): ran GTPase-activating protein 1 [K14319]
- UBE2I (104986103): SUMO-conjugating enzyme UBC9 [K10577]
- 104980551: small ubiquitin-related modifier 3 [K12160]
- SUMO2 (105000544): small ubiquitin-related modifier 2 [K12160]
- 104994425: small ubiquitin-related modifier 1-like [K12160]
- 105001223: small ubiquitin-related modifier 2 [K12160]
- SUMO1 (105003665): small ubiquitin-related modifier 1 [K12160]
- NUP160 (104990364): nuclear pore complex protein Nup160 [K14303]
- NUP85 (105000340): nuclear pore complex protein Nup85 isoform X1 [K14304]
- SEC13 (105004723): protein SEC13 homolog [K14004]
- NUP107 (104989773): nuclear pore complex protein Nup107 isoform X1 [K14301]
- NUP133 (104987267): nuclear pore complex protein Nup133 [K14300]
- SEH1L (105002477): nucleoporin SEH1 [K14299]
- NUP43 (105004810): nucleoporin Nup43 [K14305]
- NUP37 (104998323): nucleoporin Nup37 [K14302]
- AHCTF1 (104997910): protein ELYS isoform X1 [K25129]
- NUP62 (104995739): nuclear pore glycoprotein p62 [K14306]
- NUP58 (104996861): nucleoporin p58/p45 [K14307]
- NUP54 (104987290): nucleoporin p54 [K14308]
- NUP205 (104982286): nuclear pore complex protein Nup205 [K14310]
- NUP188 (105000892): nucleoporin NUP188 homolog [K14311]
- NUP155 (104998546): nuclear pore complex protein Nup155 [K14312]
- NUP93 (105004316): nuclear pore complex protein Nup93 isoform X1 [K14309]
- NUP35 (105002898): nucleoporin NUP53 [K14313]
- NDC1 (104993763): nucleoporin NDC1 [K14315]
- NUP210 (105004800): LOW QUALITY PROTEIN: nuclear pore membrane glycoprotein 210 [K14314]
- NUP210L (104987446): nuclear pore membrane glycoprotein 210-like [K14314]
- POM121C (104998913): nuclear envelope pore membrane protein POM 121C isoform X1 [K14316]
- POM121L2 (104984342): POM121-like protein 2 [K14316]
- TMEM33 (105002307): transmembrane protein 33 [K20724]
- TPR (104998060): nucleoprotein TPR [K09291]
- NUP50 (104986896): nuclear pore complex protein Nup50 [K14295]
- NUP153 (104995095): nuclear pore complex protein Nup153 [K14296]
- SENP2 (104998612): sentrin-specific protease 2 isoform X1 [K03345; EC 3.4.22.68]
- KPNA1 (104984506): importin subunit alpha-5 [K23940]
- KPNA7 (104992754): importin subunit alpha-8 [K15043]
- KPNA2 (105000481): importin subunit alpha-1 [K15043]
- KPNA4 (104988496): importin subunit alpha-3 [K23583]
- KPNA3 (104985491): importin subunit alpha-4 [K23583]
- KPNA5 (105004262): importin subunit alpha-6 [K15042]
- KPNA6 (104986367): importin subunit alpha-7 [K15042]
- KPNB1 (104990564): importin subunit beta-1 [K14293]
- TNPO1 (104998412): transportin-1 [K18752]
- TNPO2 (104999856): transportin-2 isoform X1 [K18727]
- TNPO3 (104982337): transportin-3 isoform X1 [K15436]
- IPO4 (104982032): importin-4 [K20221]
- IPO5 (104982177): importin-5 [K20222]
- IPO7 (104980557): importin-7 [K20223]
- IPO8 (105003437): LOW QUALITY PROTEIN: importin-8 [K18755]
- IPO9 (104981818): importin-9 isoform X1 [K20224]
- IPO11 (104992580): importin-11 [K25201]
- IPO13 (105004851): importin-13 isoform X1 [K25202]
- SNUPN (104990970): snurportin-1 [K13151]
- XPO1 (105005322): exportin-1 [K14290]
- CSE1L (104985063): exportin-2 [K18423]
- XPOT (104989800): exportin-T [K14288]
- XPO4 (104996807): exportin-4 isoform X1 [K25203]
- XPO5 (105005213): exportin-5 [K14289]
- XPO6 (104986603): exportin-6 isoform X1 [K25204]
- XPO7 (104992535): LOW QUALITY PROTEIN: exportin-7 [K18460]
- 104996892: ran-binding protein 17-like [K24115]
- 104998379: LOW QUALITY PROTEIN: GTP-binding nuclear protein Ran-like [K07936]
- 104999607: GTP-binding nuclear protein Ran-like [K07936]
- 104995572: GTP-binding nuclear protein Ran-like [K07936]
- 104989697: GTP-binding nuclear protein Ran-like [K07936]
- 104996777: GTP-binding nuclear protein Ran-like [K07936]
- RAN (104997597): GTP-binding nuclear protein Ran [K07936]
- EEF1A2 (104986195): elongation factor 1-alpha 2 [K03231]
- 104993152: elongation factor 1-alpha 1-like [K03231]
- 104993322: elongation factor 1-alpha 1-like [K03231]
- 105001149: elongation factor 1-alpha 1-like [K03231]
- 104996877: elongation factor 1-alpha 1 [K03231]
- PHAX (104993182): phosphorylated adapter RNA export protein [K14291]
- NCBP1 (104993698): nuclear cap-binding protein subunit 1 [K12882]
- NCBP2 (104984557): nuclear cap-binding protein subunit 2 [K12883]
- NMD3 (104988490): 60S ribosomal export protein NMD3 [K07562]
- RBM8A (104983747): RNA-binding protein 8A [K12876]
- MAGOH (104993768): protein mago nashi homolog [K12877]
- MAGOHB (105002150): protein mago nashi homolog 2 [K12877]
- CASC3 (104990513): protein CASC3 [K14323]
- EIF4A3 (105000412): eukaryotic initiation factor 4A-III [K13025; EC 5.6.2.7]
- ACIN1 (104982091): apoptotic chromatin condensation inducer in the nucleus [K12875]
- SAP18 (104996808): histone deacetylase complex subunit SAP18 [K14324]
- RNPS1 (104992075): RNA-binding protein with serine-rich domain 1 isoform X1 [K14325]
- 104979946: RNA-binding protein with serine-rich domain 1-like [K14325]
- PNN (104985257): pinin [K13114]
- ALYREF (105000589): THO complex subunit 4 [K12881]
- UPF1 (104993896): regulator of nonsense transcripts 1 [K14326; EC 5.6.2.5, 5.6.2.3]
- UPF2 (104998766): regulator of nonsense transcripts 2 [K14327]
- UPF3A (104982115): regulator of nonsense transcripts 3A isoform X1 [K14328]
- UPF3B (105000904): LOW QUALITY PROTEIN: regulator of nonsense transcripts 3B [K14328]
- NXF1 (104998673): nuclear RNA export factor 1 [K14284]
- 104987828: nuclear RNA export factor 3-like [K14284]
- 105000909: LOW QUALITY PROTEIN: nuclear RNA export factor 3-like [K14284]
- 104983070: LOW QUALITY PROTEIN: nuclear RNA export factor 3-like [K14284]
- 105001872: nuclear RNA export factor 2-like [K14284]
- NXT1 (104985956): NTF2-related export protein 1 [K14285]
- DDX39B (104983767): spliceosome RNA helicase DDX39B [K12812; EC 5.6.2.7]
- SRRM1 (104981124): serine/arginine repetitive matrix protein 1 isoform X1 [K13171]
- PYM1 (104988049): partner of Y14 and mago isoform X1 [K14294]
- THOC1 (104980277): THO complex subunit 1 [K12878]
- 104980959: LOW QUALITY PROTEIN: THO complex subunit 2-like [K12879]
- THOC2 (104985316): THO complex subunit 2 [K12879]
- THOC5 (104980128): THO complex subunit 5 homolog isoform X1 [K13174]
- THOC6 (104988882): THO complex subunit 6 homolog [K13175]
- THOC7 (104997064): THO complex subunit 7 homolog isoform X1 [K13176]
- THOC3 (105004475): THO complex subunit 3 isoform X1 [K12880]

Related pathways
- mRNA surveillance pathway
